Organism: Candidatus Methanohalarchaeum thermophilum. Proteins placed by automatic annotation (unreviewed entries).

Member. Genes: BTN85_0059 (A0A1Q6DTB8)
  C-terminal L-cysteinyl-[HypE protein] + carbamoyl phosphate + ATP + H2O = C-terminal S-carboxamide-L-cysteinyl-[HypE protein] + AMP + phosphate + diphosphate + H(+) [RHEA:55636]

Pathway: [NiFe] hydrogenase maturation (protein modification) in Candidatus Methanohalarchaeum thermophilum.
